CTP biosynthesis via salvage pathway in Rosenbergiella nectarea

Class: Pyrimidine metabolism. Proteins placed by automatic annotation (unreviewed entries).

Sub-pathway: CTP from cytidine
Step 1 of 3: uridine/cytidine kinase (EC 2.7.1.48). Genes: udk (SAMN05216522_11342, A0A1H9M1R0)
  uridine + ATP = UMP + ADP + H(+) [RHEA:16825]
  cytidine + ATP = CMP + ADP + H(+) [RHEA:24674]
